Organism: Octadecabacter temperatus. Proteins placed by automatic annotation (unreviewed entries).

Member: glycine hydroxymethyltransferase (EC 2.1.2.1); D-alanine 2-hydroxymethyltransferase (EC 2.1.2.7). Genes: glyA1 (OSB_23070, A0A0K0Y799)
  (6R)-5,10-methylene-5,6,7,8-tetrahydrofolate + glycine + H2O = (6S)-5,6,7,8-tetrahydrofolate + L-serine [RHEA:15481]
  (6R)-5,10-methylene-5,6,7,8-tetrahydrofolate + D-alanine + H2O = 2-methylserine + (6S)-5,6,7,8-tetrahydrofolate [RHEA:10064]
Member: methylenetetrahydrofolate reductase (NADH) (EC 1.5.1.54); methylenetetrahydrofolate reductase [NAD(P)H] (EC 1.5.1.20). Genes: metF (OSB_08380, A0A0K0Y361)
  (6S)-5-methyl-5,6,7,8-tetrahydrofolate + NAD(+) = (6R)-5,10-methylene-5,6,7,8-tetrahydrofolate + NADH + H(+) [RHEA:19821]
Member: formate--tetrahydrofolate ligase (EC 6.3.4.3). Genes: fhs (OSB_07200, A0A0K0Y318)
  (6S)-5,6,7,8-tetrahydrofolate + formate + ATP = (6R)-10-formyltetrahydrofolate + ADP + phosphate [RHEA:20221]
Member: methenyltetrahydrofolate cyclohydrolase (EC 3.5.4.9); methylenetetrahydrofolate dehydrogenase (NADP(+)) (EC 1.5.1.5). Genes: folD (OSB_07210, A0A0K0Y341)
  (6R)-5,10-methenyltetrahydrofolate + H2O = (6R)-10-formyltetrahydrofolate + H(+) [RHEA:23700]
  (6R)-5,10-methylene-5,6,7,8-tetrahydrofolate + NADP(+) = (6R)-5,10-methenyltetrahydrofolate + NADPH [RHEA:22812]

Pathway: tetrahydrofolate interconversion (one-carbon metabolism) in Octadecabacter temperatus.
